Coenzyme A biosynthesis in Sphaerochaeta pleomorpha str. Grapes

Class: Cofactor biosynthesis. Proteins placed by automatic annotation (unreviewed entries).

Sub-pathway: CoA from (R)-pantothenate
Step 1 of 5: pantothenate kinase (EC 2.7.1.33). Genes: coaX (SpiGrapes_0525, G8QWT5)
  (R)-pantothenate + ATP = (R)-4'-phosphopantothenate + ADP + H(+) [RHEA:16373]
Step 4 of 5: pantetheine-phosphate adenylyltransferase (EC 2.7.7.3). Genes: coaD (SpiGrapes_0493, G8QWQ4)
  (R)-4'-phosphopantetheine + ATP + H(+) = 3'-dephospho-CoA + diphosphate [RHEA:19801]
Step 5 of 5: dephospho-CoA kinase (EC 2.7.1.24). Genes: coaE (SpiGrapes_1192, G8QSP8)
  3'-dephospho-CoA + ATP = ADP + CoA + H(+) [RHEA:18245]
